# External stimuli response > carbon dioxide > sensing and signalling > signal transducer kinase (HT1)

Organism: Quercus lobata
Source: MapMan bin assignment (PLAZA 5.0)

Genes assigned to this bin (2):
- LOC115965607 (serine/threonine/tyrosine-protein kinase HT1-like)
- QL03p008454

Identifier: 26.2.1.2
Parent bin: External stimuli response > carbon dioxide > sensing and signalling
